RNA polymerase - Nitrosococcus oceani
KEGG pathway noc03020
Organism: Nitrosococcus oceani (Prokaryotes > Bacteria > other Gammaproteobacteria > Nitrosococcus)
The steps and any description are KEGG's general ones. This genome's genes are matched to them by orthology.
Class: Genetic Information Processing > Transcription

[Genes]
* Noc_2331: DNA-directed RNA polymerase subunit beta [K03043; EC 2.7.7.6]
* Noc_2330: DNA-directed RNA polymerase subunit beta' [K03046; EC 2.7.7.6]
* Noc_2300: DNA-directed RNA polymerase subunit alpha [K03040; EC 2.7.7.6]
* Noc_1213: DNA-directed RNA polymerase subunit omega [K03060; EC 2.7.7.6]
